MapMan bin: Protein modification > phosphorylation > protein serine/threonine phosphatase superfamily > PPM/PP2C Mn/Mg-dependent phosphatase families > clade G phosphatase (DBP)
Species: Lotus japonicus
Database: MapMan bin assignment (PLAZA 5.0)
Identifier: 18.4.25.2.7
Parent bin: Protein modification > phosphorylation > protein serine/threonine phosphatase superfamily > PPM/PP2C Mn/Mg-dependent phosphatase families

Genes assigned to this bin (7):
Lj1g0002787 Lj2g0017517 Lj4g0003638 Lj4g0018921 Lj5g0005669 Lj6g0018765 Lj6g0026444
